Protein translocation > nucleus > nucleocytoplasmic transport > cargo receptor activities > transport karyopherin (PLANTKAP)
Oryza alta, MapMan bin assignment (PLAZA 5.0)

Identifier: 23.5.1.2.16
Parent bin: Protein translocation > nucleus > nucleocytoplasmic transport > cargo receptor activities

Genes assigned to this bin (2):
- GWHGAZTO013171
- GWHGAZTO065168
